Organism: Nitratifractor salsuginis DSM 16511, genome GCF_000186245.1 (Campylobacterota); 3 of 4 orthologous groups of one pathway present.

- SerA, Phosphoglycerate dehydrogenase (COG0111; EC 1.1.1.95): NITSA_RS01700 (WP_013553299.1, 530 aa)
- SerB, Phosphoserine phosphatase (COG0560; EC 3.1.3.3): NITSA_RS06385 (WP_281031946.1, 217 aa)
- GlyA, Glycine/serine hydroxymethyltransferase (COG0112; EC 2.1.2.1): NITSA_RS08370 (WP_013554591.1, 416 aa)
Not found in this genome: SerC (COG1932)

Pathway or system: Serine biosynthesis.
